Organism: Rattus norvegicus (translated from human by orthology)
Evidence: text mining, prediction, high-throughput screens or automatic expansion of pathway diagrams; not curated as such by hand

Text-mined or predicted regulation:
Cdk1 (Cyclin-dependent kinase 1) acts on [this gene product] [NetworKIN; PMID 17570479]
Dapk3 (Death-associated protein kinase 3) acts on [this gene product] [Sparser; PMID 20854903]
Gsk3b acts on [this gene product] [NetworKIN; PMID 17570479]
Tfap2a induces transcription of [this gene product] [ExTRI; PMID 11835395, 8610173]
Jun (Transcription factor Jun) induces transcription of [this gene product] [ENCODE-proximal, ExTRI; PMID 12200429]
Nfatc1 induces transcription of [this gene product] [ExTRI; PMID 23407945]
Nfatc4 (Nuclear factor of activated T-cells, cytoplasmic 4) induces transcription of [this gene product] [ExTRI; PMID 23407945]
Nfic induces transcription of [this gene product] [ExTRI; PMID 23407945]
Tp53 (Cellular tumor antigen p53) induces transcription of [this gene product] [ExTRI; PMID 9037031]
Transcription factors without a cited paper, each regulates transcription of [this gene product]: A0A8I5ZMQ8, Fos, Gata3, Runx1, Tfap2c [PAZAR, DoRothEA confidence D]; A0A8I5ZPH2, Cebpd, Foxk2, Klf1, Mafg, Mynn, Nfe2l1, Nfe2l2, Nfkb2, Nr4a1, Smad1, Smad5, Tfdp1, Thap1, Znf143 [ReMap, DoRothEA confidence D]; A6HTZ6, A6IBW0, A6J8V5, A6JL60, A6JMJ5, A6JNT8, A6KBX3, Atf3, Bclaf1, Bdp1, Brf2, F7EYG9, Fosl1, Gtf2b, Gtf2f1, Irf1, Jund, Max, Mxi1, Myc, Nelfe, Nfe2, Nfya, Nfyb, Nr2c2, Nrf1, Nrif1, Setdb1, Sin3a, Sirt6, Six5, Smc3, Taf1, Taf7, Tbp, Trim28, Usf2, Xrcc4 [ENCODE-proximal]; A6IXY6, Cebpb, Hnf4g, Rxra [ENCODE-distal]; A6JIQ4, E2f6, Gata1 [ENCODE-proximal, ReMap, DoRothEA confidence D]; A6KID6, Ep300, Rad21, Sp1 [ENCODE-distal, ENCODE-proximal]; E2f4, Ets1 [ENCODE-proximal, PAZAR, ReMap, DoRothEA confidence B]; Egr1, Gata2, Spi1, Tal1, Zfp263 [ENCODE-proximal, PAZAR, DoRothEA confidence D]; Hnf4a [ENCODE-distal, PAZAR, DoRothEA confidence D]; Sp2 [ARACNe-GTEx, ReMap, DoRothEA confidence C]

Target: Nup214
Identifier: D4ACK1